EMBL GEMs Plautia stali symbiont: genome-scale metabolic model of Plautia stali symbiont
Built automatically with CarveMe from the RefSeq genome (Machado et al. 2018, PMID 30192979).

The model has 2032 reactions, 1473 metabolites and 770 genes. Metabolites by compartment: cytosol 824, periplasm 374, extracellular space 275.
The model file names no subsystems; reactions are grouped by the subsystem or pathway that their identifiers have in BiGG, VMH, KEGG or MetaCyc, so a group may be only a fragment of its pathway.

Subsystems (reactions, genes):
- Exchange and demand reactions: 279, 0
- Transport, Outer Membrane Porin: 241, 9
- Transport, Inner Membrane: 221, 91
- Glycerophospholipid metabolism: 197, 21
- Cofactor and Prosthetic Group Biosynthesis: 142, 136
- Cell Envelope Biosynthesis: 114, 43
- Nucleotide Salvage Pathway: 108, 60
- Alternate Carbon Metabolism: 77, 61
- Inorganic Ion Transport and Metabolism: 56, 21
- Transport: 55, 58
- Membrane Lipid Metabolism: 50, 26
- Lipopolysaccharide Biosynthesis / Recycling: 50, 38
- Transport, extracellular: 32, 20
- Murein Recycling: 30, 17
- Arginine and proline metabolism: 29, 29
- Purine and Pyrimidine Biosynthesis: 23, 19
- Oxidative Phosphorylation: 22, 28
- Glycolysis / Gluconeogenesis: 20, 30
- Methionine Metabolism: 17, 12
- Tyrosine, Tryptophan, and Phenylalanine Metabolism: 17, 18
- Valine, leucine, and isoleucine metabolism: 16, 15
- Threonine and Lysine Metabolism: 15, 17
- Histidine metabolism: 14, 11
- Reactions with no subsystem: 13, 11
- Cysteine Metabolism: 12, 21
- Murein Biosynthesis: 10, 6
- Citric Acid Cycle: 10, 13
- Pentose phosphate pathway: 10, 12
- Transport, Outer Membrane: 9, 6
- Glycine and Serine Metabolism: 9, 10
- Folate Metabolism: 9, 9
- Alanine and Aspartate Metabolism: 8, 9
- Methylglyoxal Metabolism: 7, 11
- Pyruvate metabolism: 6, 10
- Lysine metabolism: 6, 4
- Nitrogen metabolism: 5, 3
- 4 hydroxyphenylacetate catabolism: 5, 5
- Anaplerotic Reactions: 5, 6
- Sulfur metabolism: 4, 4
- Fatty Acid Metabolism: 4, 0
- Aromatic Acid Breakdown: 3, 8
- TCA cycle: 3, 3
- Aromatic Compound degradation: 3, 1
- Glutamate metabolism: 3, 3
- NAD Metabolism: 3, 1
- PHAs Metabolism: 2, 0
- Tyrosine metabolism: 2, 2
- Vitamins and Cofactor Biosynthesis: 2, 1
- Glycerolipid metabolism: 2, 2
- ATP-driven transport: 2, 8
- Nucleotides: 2, 1
- Nucleotide Metabolism: 2, 2
- Fatty acid activation: 2, 0
- Fructose and mannose metabolism: 2, 1
- Phosphate and sulfur: 2, 2
- Carbohydrates and related molecules: 2, 1
- Galactose metabolism: 2, 0
- Biomass and maintenance functions: 2, 2
- Respiration: 2, 1
- Glycine, serine, alanine, and threonine metabolism: 2, 1
- Urea cycle and metabolism of amino groups: 1, 1
- Carbohydrate Metabolism: 1, 1
- Alternate Carbon, Butanediol Metabolism: 1, 0
- Cellulose Metabolism: 1, 0
- Putative Transporters: 1, 1
- Aromatic Compounds Degradation, B Ketoadipate pathway: 1, 1
- Methane metabolism: 1, 2
- Iron uptake and metabolism: 1, 3
- Membrane bioenergetics: 1, 1
- Glyoxylate and dicarboxylate metabolism: 1, 1
- Calvin cycle/Pentose phosphate pathway: 1, 1
- Butanoate metabolism: 1, 2
- Central Metabolism: 1, 2
- Inositol phosphate metabolism: 1, 0
- 1 2 Propanediol Catabolism: 1, 0
- Inositol Metabolism: 1, 1
- Other: 1, 0
- Nitrite metabolism: 1, 1
- ORN transport: 1, 3
- Amino Acid Metabolism: 1, 1
- Photorespiration/Glyoxylate Degredation: 1, 1
- Nucleotides and nucleic acids: 1, 0
- Alternate Carbon source: 1, 0
- Secondary transporters: 1, 1
- Oxidoreduction of electron transfer metabolites: 1, 1
- Lipopolysaccharide biosynthesis: 1, 0
- Thiamine metabolism: 1, 0
- Starch and sucrose metabolism: 1, 1
- Tryptophan metabolism: 1, 2
- Pyrimidine metabolism: 1, 1

Biomass reaction Biomass reaction: 0.000215957 10-Formyltetrahydrofolate + 0.497466 L-Alanine + 0.000215957 S-Adenosyl-L-methionine + 0.286451 L-Arginine + 0.233442 L-Asparagine + 0.233442 L-Aspartate + 52.4155 ATP + 0.00504062 Calcium + 0.00504062 Chloride + 0.000557809 Coenzyme A + 9.68419e-05 Co2+ + 0.129292 CTP + 0.000686609 Cu2+ + 0.0886878 L-Cysteine + 0.0253397 DATP + 0.0261638 DCTP + 0.0261638 DGTP + 0.0253397 DTTP + 0.000215957 Flavin adenine dinucleotide oxidized + 0.00650293 Fe2+ + 0.00756142 Fe3+ + 0.254849 L-Glutamine + 0.254849 L-Glutamate + 0.59329 Glycine + 0.208303 GTP + 47.0666 H2O + 0.0917461 L-Histidine + 0.281354 L-Isoleucine + 0.189029 Potassium + 0.436303 L-Leucine + 0.332324 L-Lysine + 0.148832 L-Methionine + 0.00840103 Magnesium + 0.000215957 5,10-Methylenetetrahydrofolate + 0.000669178 Mn2+ + 9.68419e-05 Menaquinol 8 + 0.00177318 Nicotinamide adenine dinucleotide + 0.000432883 Nicotinamide adenine dinucleotide phosphate + 0.179414 L-Phenylalanine + 0.214074 L-Proline + 0.000215957 Pyridoxal 5'-phosphate + 0.000215957 Riboflavin + 0.208977 L-Serine + 0.004201 Sulfate + 0.000215957 5,6,7,8-Tetrahydrofolate + 0.000215957 Thiamine diphosphate + 0.245675 L-Threonine + 0.0550478 L-Tryptophan + 0.133541 L-Tyrosine + 0.0968419 Undecaprenyl-diphospho-N-acetylmuramoyl-(N-acetylglucosamine)-L-ala-D-glu-meso-2,6-diaminopimeloyl-D-ala-D-ala + 0.139553 UTP + 0.409798 L-Valine + 0.000330231 Zinc => 52.2462 ADP + 52.2462 H+ + 52.242 Phosphate + 0.749462 Diphosphate